# Acot7
Organism: Mus musculus (translated from human by orthology)
Identifier: Q91V12
Protein name: Cytosolic acyl coenzyme A thioester hydrolase

Regulation collected from pathway and interaction resources:
Myc (Myc proto-oncogene protein) activates Acot7 [SPIKE; PMID 17093053]
Signalling regulators without a cited paper, each activates Acot7: Srebf2 [Wang]
Ar (Androgen receptor) regulates transcription of Acot7 [HTRIdb; PMID 20610535]
Cebpa (CCAAT/enhancer-binding protein alpha) regulates transcription of Acot7 [HOCOMOCO, PAZAR, DoRothEA confidence C; PMID 20219941]
Crem (cAMP-responsive element modulator) induces transcription of Acot7 [TRRUST; PMID 16687568]
Ctcf (Transcriptional repressor CTCF) regulates transcription of Acot7 [PAZAR, ReMap, DoRothEA confidence B; PMID 21795385]
Hnf4a (Hepatocyte nuclear factor 4-alpha) regulates transcription of Acot7 [PAZAR, ReMap, DoRothEA confidence B; PMID 21646355]
Mitf (Microphthalmia-associated transcription factor) regulates transcription of Acot7 [PAZAR, ReMap, DoRothEA confidence B; PMID 21258399]
Nfic (Nuclear factor 1 C-type) induces transcription of Acot7 [TRRUST; PMID 16565071]
Smarca4 (SWI/SNF-related matrix-associated actin-dependent regulator of chromatin subfamily A member 4) regulates transcription of Acot7 [PAZAR; PMID 19505939]
Srebf2 (Sterol regulatory element-binding protein 2) induces transcription of Acot7 [DoRothEA-A, ExTRI, GEREDB, HTRI, HTRIdb, NTNU.Curated, ReMap, TRRUST, DoRothEA confidence A; PMID 16335799]
Binding partners, no direction known: Atxn1 [HPRD, SPIKE; PMID 16713569, 17145710]